Glycerophospholipid metabolism in Mesoplasma lactucae ATCC 49193

Class: Membrane lipid metabolism. Proteins placed by automatic annotation (unreviewed entries).

Member: glycerol-3-phosphate dehydrogenase [NAD(P)(+)] (EC 1.1.1.94); glycerol-3-phosphate dehydrogenase (NAD(+)) (EC 1.1.1.8). Genes: gpsA (CP520_00760, A0A291IRA6)
  sn-glycerol 3-phosphate + NAD(+) = dihydroxyacetone phosphate + NADH + H(+) [RHEA:11092]
  sn-glycerol 3-phosphate + NADP(+) = dihydroxyacetone phosphate + NADPH + H(+) [RHEA:11096]
